Organism: Lonicera japonica
Source: MapMan bin assignment (PLAZA 5.0)

Genes assigned to this bin (1):
- Lj4A136T80

MapMan bin: Photosynthesis > photophosphorylation > cytochrome b6/f complex > assembly > assembly factor (HCF164)
Identifier: 1.1.2.9.5
Parent bin: Photosynthesis > photophosphorylation > cytochrome b6/f complex > assembly
